L-threonine biosynthesis in Galbibacter marinus

Class: Amino-acid biosynthesis. Proteins placed by automatic annotation (unreviewed entries).

Sub-pathway: L-threonine from L-aspartate
Step 1 of 5: aspartate kinase (EC 2.7.2.4). Genes: I215_08742 (K2PU52)
  L-aspartate + ATP = 4-phospho-L-aspartate + ADP [RHEA:23776]
Step 1 of 5: aspartate kinase (EC 2.7.2.4); homoserine dehydrogenase (EC 1.1.1.3). Genes: I215_15145 (K2NYP2), thrA (I215_07876, K2P2X0)
  L-aspartate + ATP = 4-phospho-L-aspartate + ADP [RHEA:23776]
  L-homoserine + NAD(+) = L-aspartate 4-semialdehyde + NADH + H(+) [RHEA:15757]
  L-homoserine + NADP(+) = L-aspartate 4-semialdehyde + NADPH + H(+) [RHEA:15761]
Step 2 of 5: aspartate-semialdehyde dehydrogenase (EC 1.2.1.11). Genes: asd (I215_01440, K2Q7J3)
  L-aspartate 4-semialdehyde + phosphate + NADP(+) = 4-phospho-L-aspartate + NADPH + H(+) [RHEA:24284]
Step 4 of 5: homoserine kinase (EC 2.7.1.39). Genes: thrB (I215_07881, K2PV66)
  L-homoserine + ATP = O-phospho-L-homoserine + ADP + H(+) [RHEA:13985]
Step 5 of 5: threonine synthase (EC 4.2.3.1). Genes: I215_07886 (K2PS56)
  O-phospho-L-homoserine + H2O = L-threonine + phosphate [RHEA:10840]
